Aminoacyl-tRNA biosynthesis - Danio rerio (zebrafish) (part 4 of 4)
KEGG pathway dre00970
Organism: Danio rerio (zebrafish) (Eukaryotes > Animals > Fishes > Cypriniformes)
Derived from the reference map by orthology, which does not show that the pathway is active here.

Other genes on the map:
trnac-gca (141379621): tRNA Cys [K14222]
trnac-gca (141379622): tRNA Cys [K14222]
trnac-gca (141379623): tRNA Cys [K14222]
trnac-gca (141379624): tRNA Cys [K14222]
trnac-gca (141379625): tRNA Cys [K14222]
trnac-gca (141379626): tRNA Cys [K14222]
trnac-gca (141379627): tRNA Cys [K14222]
trnac-gca (141379628): tRNA Cys [K14222]
trnac-gca (141379629): tRNA Cys [K14222]
trnac-gca (141379630): tRNA Cys [K14222]
trnac-gca (141379631): tRNA Cys [K14222]
trnac-gca (141379632): tRNA Cys [K14222]
trnac-gca (141379633): tRNA Cys [K14222]
trnac-gca (141379634): tRNA Cys [K14222]
trnac-gca (141379635): tRNA Cys [K14222]
trnac-gca (141379636): tRNA Cys [K14222]
trnac-gca (141379637): tRNA Cys [K14222]
trnac-gca (141379638): tRNA Cys [K14222]
trnac-gca (141379639): tRNA Cys [K14222]
trnac-gca (141379640): tRNA Cys [K14222]
trnac-gca (141379641): tRNA Cys [K14222]
trnac-gca (141379642): tRNA Cys [K14222]
trnac-gca (141379643): tRNA Cys [K14222]
trnac-gca (141379644): tRNA Cys [K14222]
trnac-gca (141379645): tRNA Cys [K14222]
trnac-gca (141379646): tRNA Cys [K14222]
trnac-gca (141379647): tRNA Cys [K14222]
trnac-gca (141379648): tRNA Cys [K14222]
trnac-gca (141379649): tRNA Cys [K14222]
trnac-gca (141379650): tRNA Cys [K14222]
trnac-gca (141379651): tRNA Cys [K14222]
trnac-gca (141379652): tRNA Cys [K14222]
trnac-gca (141379653): tRNA Cys [K14222]
trnal-uaa (141379654): tRNA Cys [K14222]
trnac-gca (141379655): tRNA Cys [K14222]
trnac-gca (141379656): tRNA Cys [K14222]
trnac-gca (141379657): tRNA Cys [K14222]
trnac-gca (141379658): tRNA Cys [K14222]
trnac-gca (141379659): tRNA Cys [K14222]
trnac-gca (141379660): tRNA Cys [K14222]
trnac-gca (141379661): tRNA Cys [K14222]
trnac-gca (141379662): tRNA Cys [K14222]
trnac-gca (141379663): tRNA Cys [K14222]
trnac-gca (141379664): tRNA Cys [K14222]
trnac-gca (141379665): tRNA Cys [K14222]
trnac-gca (141379666): tRNA Cys [K14222]
trnac-gca (141379667): tRNA Cys [K14222]
trnac-gca (141379668): tRNA Cys [K14222]
trnac-gca (141379669): tRNA Cys [K14222]
trnac-gca (141379670): tRNA Cys [K14222]
trnac-gca (141379671): tRNA Cys [K14222]
trnac-gca (141379672): tRNA Cys [K14222]
trnac-gca (141379673): tRNA Cys [K14222]
trnac-gca (141379674): tRNA Cys [K14222]
trnac-gca (141379675): tRNA Cys [K14222]
trnac-gca (141379676): tRNA Cys [K14222]
trnac-gca (141379677): tRNA Cys [K14222]
trnac-gca (141379678): tRNA Cys [K14222]
trnac-gca (141379679): tRNA Cys [K14222]
trnac-gca (141379680): tRNA Cys [K14222]
trnac-gca (141379681): tRNA Cys [K14222]
trnac-gca (141379682): tRNA Cys [K14222]
trnac-gca (141379683): tRNA Cys [K14222]
trnac-gca (141379684): tRNA Cys [K14222]
trnac-gca (141379685): tRNA Cys [K14222]
trnac-gca (141379686): tRNA Cys [K14222]
trnac-gca (141379687): tRNA Cys [K14222]
trnac-gca (141379688): tRNA Cys [K14222]
trnac-gca (141379689): tRNA Cys [K14222]
trnac-gca (141379690): tRNA Cys [K14222]
trnac-gca (141379691): tRNA Cys [K14222]
trnac-gca (141379692): tRNA Cys [K14222]
trnac-gca (141379693): tRNA Cys [K14222]
trnac-gca (141379694): tRNA Cys [K14222]
trnac-gca (141379695): tRNA Cys [K14222]
trnac-gca (141379696): tRNA Cys [K14222]
trnac-gca (141379697): tRNA Cys [K14222]
trnac-gca (141379698): tRNA Cys [K14222]
trnac-gca (141379699): tRNA Cys [K14222]
trnac-gca (141379700): tRNA Cys [K14222]
trnac-gca (141379701): tRNA Cys [K14222]
trnac-gca (141379702): tRNA Cys [K14222]
trnac-gca (141379703): tRNA Cys [K14222]
trnac-gca (141379704): tRNA Cys [K14222]
trnac-gca (141379705): tRNA Cys [K14222]
trnac-gca (141379706): tRNA Cys [K14222]
trnac-gca (141379707): tRNA Cys [K14222]
trnac-gca (141379708): tRNA Cys [K14222]
trnac-gca (141379709): tRNA Cys [K14222]
trnac-gca (141379710): tRNA Cys [K14222]
trnac-gca (141379711): tRNA Cys [K14222]
trnac-gca (141379712): tRNA Cys [K14222]
trnac-gca (141379713): tRNA Cys [K14222]
trnas-gcu (141379714): tRNA Cys [K14222]
trnac-gca (141379715): tRNA Cys [K14222]
trnac-gca (141379716): tRNA Cys [K14222]
trnac-gca (141379717): tRNA Cys [K14222]
trnac-gca (141379718): tRNA Cys [K14222]
trnac-gca (141379719): tRNA Cys [K14222]
trnac-gca (141379720): tRNA Cys [K14222]
trnac-gca (141379721): tRNA Cys [K14222]
trnac-gca (141379722): tRNA Cys [K14222]
trnal-uaa (141379723): tRNA Cys [K14222]
trnac-gca (141379724): tRNA Cys [K14222]
141379725
141379726
141379727
trnac-gca (141379728): tRNA Cys [K14222]
141379729
141379730
141379731
141379732
141379733
141379734
141379735
141379736
trnac-gca (141379737): tRNA Cys [K14222]
141379738
141379739
141379740
141379741
trnac-gca (141379742): tRNA Cys [K14222]
trnac-gca (141379743): tRNA Cys [K14222]
trnal-uaa (141379744): tRNA Cys [K14222]
trnac-gca (141379745): tRNA Cys [K14222]
141379746
141379747
trnac-gca (141379748): tRNA Cys [K14222]
141379749
141379750
141379751
141379752
141379753
trnac-gca (141379754): tRNA Cys [K14222]
141379755
141379756
141379757
141379758
141379759
trnac-gca (141379760): tRNA Cys [K14222]
141379761
141379762
141379763
141379764
141379765
trnac-gca (141379766): tRNA Cys [K14222]
141379767
141379768
141379769
141379770
141379771
141379772
141379773
141379774
trnac-gca (141379775): tRNA Cys [K14222]
141379776
141379777
141379778
141379779
141379780
141379781
141379782
141379783
trnac-gca (141379784): tRNA Cys [K14222]
141379785
141379786
141379787
trnac-gca (141379788): tRNA Cys [K14222]
trnac-gca (141379789): tRNA Cys [K14222]
trnac-gca (141379790): tRNA Cys [K14222]
trnac-gca (141379791): tRNA Cys [K14222]
trnac-gca (141379792): tRNA Cys [K14222]
trnal-uaa (141379793): tRNA Cys [K14222]
trnac-gca (141379794): tRNA Cys [K14222]
trnac-gca (141379795): tRNA Cys [K14222]
trnac-gca (141379796): tRNA Cys [K14222]
trnac-gca (141379797): tRNA Cys [K14222]
trnac-gca (141379798): tRNA Cys [K14222]
trnac-gca (141379799): tRNA Cys [K14222]
trnac-gca (141379800): tRNA Cys [K14222]
141380042
141380043
141380044
141380045
141380046
141380047
141380048
141380049
141380050
141380051
141380052
141380053
141380054
141380055
141380056
141380057
141380058
141380059
141380060
141380061
141380062
141380063
141380064
141380065
141380066
141380067
141380068
141380069
141380070
141380071
141380072
141380073
141380074
141380075
141380076
141380077
141380078
141380079
141380080
141380081
141380082
141380083
141380332
141380333
141380334
141380335
141380336
141380337
141380338
141380339
141380340
141380341
141380342
141380343
141380344
141380345
141380346
141380347
141380348
141380349
141380350
141380351
141380352
141380353
141380354
141380355
141380356
141380357
141380358
141380359
141380360
141380361
141380362
141380363
141380364
141380365
141380366
141380367
141380368
141380369
141380370
141380371
141380372
141380373
141380374
141380375
141380376
141380377
141380378
141380379
141380380
141380381
141380382
141380383
141380384
141380385
141380386
141380387
141380388
141380389
141380390
141380391
141380392
141380393
141380394
141380395
141380396
141380397
141380398
141380399
141380400
141380401
141380402
141380403
141380404
141380405
141380406
141380407
141380408
141380409
141380410
141380411
141380412
141380413
141380414
141380415
141380416
141380417
141380418
141380419
141380420
141380421
141380422
141380423
141380424
141380425
141380426
141380427
141380428
141380429
141380430
141380431
141380432
141380433
141380434
141380435
141380436
141380437
141380438
141380439
141380440
141380441
141380442
141380443
141380444
141380445
141380446
141380447
141380448
141380449
141380450
141380451
141380452
141380453
141380454
141380455
141380456
141380457
141380458
141380459
141380460
141380461
141380462
141380463
141380464
141380465
141380466
141380467
trnaw-cca (141380835): tRNA Trp [K14235]
trnai-aau (141381043): tRNA Ile [K14227]
141381044
trnai-aau (141381045): tRNA Ile [K14227]
141381046
trnai-aau (141381047): tRNA Ile [K14227]
141381048
trnai-aau (141381049): tRNA Ile [K14227]
141381050
trnai-aau (141381051): tRNA Ile [K14227]
141381052
trnai-aau (141381053): tRNA Ile [K14227]
141381054
trnai-aau (141381055): tRNA Ile [K14227]
141381056
trnai-aau (141381057): tRNA Ile [K14227]
141381058
141381059
141381060
141381061
141381062
141381063
141381064
trnad-guc (141381065): tRNA Asp [K14221]
trnad-guc (141381066): tRNA Asp [K14221]
141381067
141381068
trnai-aau (141381069): tRNA Ile [K14227]
141381070
trnai-aau (141381366): tRNA Ile [K14227]
trnai-aau (141381367): tRNA Ile [K14227]
trnaq-cug (141381368): tRNA Gln [K14223]
trnai-aau (141381369): tRNA Ile [K14227]
141381370
trnaq-cug (141381371): tRNA Gln [K14223]
trnai-aau (141381372): tRNA Ile [K14227]
141381373
trnaq-cug (141381374): tRNA Gln [K14223]
trnai-aau (141381375): tRNA Ile [K14227]
141381376
trnaq-cug (141381377): tRNA Gln [K14223]
trnai-aau (141381378): tRNA Ile [K14227]
141381379
trnaq-cug (141381380): tRNA Gln [K14223]
trnai-aau (141381381): tRNA Ile [K14227]
141381382
trnaq-cug (141381383): tRNA Gln [K14223]
trnai-aau (141381384): tRNA Ile [K14227]
141381385
trnaq-cug (141381386): tRNA Gln [K14223]
trnai-aau (141381387): tRNA Ile [K14227]
141381388
trnaq-cug (141381389): tRNA Gln [K14223]
trnai-aau (141381390): tRNA Ile [K14227]
141381391
trnaq-cug (141381392): tRNA Gln [K14223]
trnai-aau (141381393): tRNA Ile [K14227]
141381394
trnaq-cug (141381395): tRNA Gln [K14223]
trnai-aau (141381396): tRNA Ile [K14227]
141381397
trnaq-cug (141381398): tRNA Gln [K14223]
trnai-aau (141381399): tRNA Ile [K14227]
141381400
trnaq-cug (141381401): tRNA Gln [K14223]
trnai-aau (141381402): tRNA Ile [K14227]
141381403
trnaq-cug (141381404): tRNA Gln [K14223]
trnai-aau (141381405): tRNA Ile [K14227]
141381406
trnaq-cug (141381407): tRNA Gln [K14223]
trnai-aau (141381408): tRNA Ile [K14227]
141381409
trnaq-cug (141381410): tRNA Gln [K14223]
trnai-aau (141381411): tRNA Ile [K14227]
141381412
trnaq-cug (141381413): tRNA Gln [K14223]
trnai-aau (141381414): tRNA Ile [K14227]
141381415
trnaq-cug (141381416): tRNA Gln [K14223]
141381417
trnaq-cug (141381418): tRNA Gln [K14223]
trnai-aau (141381419): tRNA Ile [K14227]
141381420
trnaq-cug (141381421): tRNA Gln [K14223]
trnai-aau (141381422): tRNA Ile [K14227]
141381423
trnaq-cug (141381424): tRNA Gln [K14223]
trnai-aau (141381425): tRNA Ile [K14227]
141381426
trnaq-cug (141381427): tRNA Gln [K14223]
trnai-aau (141381428): tRNA Ile [K14227]
141381429
trnaq-cug (141381430): tRNA Gln [K14223]
trnai-aau (141381431): tRNA Ile [K14227]
141381432
trnaq-cug (141381433): tRNA Gln [K14223]
trnai-aau (141381434): tRNA Ile [K14227]
141381435
trnaq-cug (141381436): tRNA Gln [K14223]
trnai-aau (141381437): tRNA Ile [K14227]
141381438
trnaq-cug (141381439): tRNA Gln [K14223]
trnai-aau (141381440): tRNA Ile [K14227]
141381441
trnaq-cug (141381442): tRNA Gln [K14223]
trnai-aau (141381443): tRNA Ile [K14227]
141381444
trnaq-cug (141381445): tRNA Gln [K14223]
trnai-aau (141381446): tRNA Ile [K14227]
141381447
trnaq-cug (141381448): tRNA Gln [K14223]
trnai-aau (141381449): tRNA Ile [K14227]
141381450
trnaq-cug (141381451): tRNA Gln [K14223]
trnai-aau (141381452): tRNA Ile [K14227]
141381453
trnaq-cug (141381454): tRNA Gln [K14223]
trnai-aau (141381455): tRNA Ile [K14227]
141381456
trnaq-cug (141381457): tRNA Gln [K14223]
trnai-aau (141381458): tRNA Ile [K14227]
141381459
trnaq-cug (141381460): tRNA Gln [K14223]
trnai-aau (141381461): tRNA Ile [K14227]
141381462
trnaq-cug (141381463): tRNA Gln [K14223]
trnai-aau (141381464): tRNA Ile [K14227]
141381465
trnaq-cug (141381466): tRNA Gln [K14223]
trnai-aau (141381467): tRNA Ile [K14227]
141381468
trnaq-cug (141381469): tRNA Gln [K14223]
trnai-aau (141381470): tRNA Ile [K14227]
141381471
trnaq-cug (141381472): tRNA Gln [K14223]
141381473
trnaq-cug (141381474): tRNA Gln [K14223]
141381475
141381476
141381477
141381478
141381479
141381480
trnai-aau (141381481): tRNA Ile [K14227]
141381482
141381483
141381484
141381485
141381486
141381487
141381488
141381489
141381490
141381491
141381492
141381493
141381494
141381495
141381496
141381497
141381498
141381499
141381500
141381501
141381502
141381503
141381504
141381505
141381506
141381507
141381508
141381509
141381510
141381511
141381512
141381513
141381514
141381515
141381516
141381517
141381518
trnaq-cug (141381519): tRNA Gln [K14223]
141381520
141381521
141384309
141384310
141384311
141384312
141384313
trnan-guu (141384314): tRNA Asn [K14220]
141384315
141384316
141384317
141384318
141384319
141384320
141384321
141384322
141384323
141384324
141384325
141384326
141384327
141384328
141384329
141384330
141384331
141384332
141384333
141384334
141384335
141384336
141384337
141384338
141384339
trnan-guu (141384340): tRNA Asn [K14220]
141384341
trnan-guu (141384342): tRNA Asn [K14220]
141384343
141384344
141384345
141384346
141384347
141384348
141384349
141384350
141384351
141384352
141384353
141384354
141384355
141384357
141384358
141384359
141384362
141384363
141384364
141384365
141384369
trnan-guu (141384370): tRNA Asn [K14220]
141384371
141384372
141384373
141384374
141384375
141384376
141384378
141384379
141384380
trnah-gug (141384381): tRNA His [K14226]
trnah-gug (141384382): tRNA His [K14226]
141384383
trnah-gug (141384384): tRNA His [K14226]
141384385
141384386
trnah-gug (141384387): tRNA His [K14226]
141384388
141384389
141384390
141384391
141384392
141384393
141384394
141384395
141384396
141384397
141384399
141384401
141384403
141384405
141384406
141384407
141384408
141384409
141384410
141384411
141384412
141384413
141384414
141384415
141384416
141384417
141384418
141384419
141384420
141384421
141384422
141384423
141384424
141384425
141384426
141384427
141384428
141384429
141384430
141384431
141384433
141384435
141384436
141384437
141384438
141384439
141384440
141384441
141384442
141384444
141384445
141384446
141384447
141384448
141384449
141384450
141384451
141384452
141384453
141384454
141384455
141384456
141384457
141384458
141384459
141384460
141384461
141384462
141384463
141384464
141384465
141384466
141384467
141384468
141384469
141384470
141384471
141384473
trnan-guu (141384474): tRNA Asn [K14220]
141384476
141384477
141384479
141384480
141384481
141384482
141384483
141384484
141384485
141384486
141384487
141384488
141384489
141384490
141384491
141384492
141384493
141384494
141384495
141384496
141384497
141384498
141384499
141384500
141384502
141384504
141384505
141384506
141384507
141384508
141384509
141384510
141384511
141384512
141384513
141384514
141384515
141384516
141384517
141384518
141384519
141384520
141384521
141384522
141384523
141384524
141384525
141384526
141384527
141384528
141384529
141384530
141384531
141384532
trnan-guu (141384533): tRNA Asn [K14220]
trnan-guu (141384534): tRNA Asn [K14220]
141384535
141384536
141384537
141384538
141384539
141384540
141384541
141384542
141384543
141384544
141384545
141384546
141384547
141384548
141384549
141384550
141384551
141384552
141384553
141384554
141384555
141384556
141384557
141384558
141384559
141384560
141384561
141384562
141384563
141384564
141384565
141384566
141384567
141384568
141384569
141384570
trnan-guu (141384571): tRNA Asn [K14220]
141384572
trnan-guu (141384573): tRNA Asn [K14220]
141384574
141384575
141384576
141384577
141384578
141384579
141384580
141384581
141384582
141384583
141384584
141384585
141384586
141384587
141384588
141384589
trnan-guu (141384590): tRNA Asn [K14220]
trnan-guu (141384591): tRNA Asn [K14220]
141384592
141384593
141384594
141384595
141384596
141384597
141384598
141384599
141384600
141384602
141384603
141384604
141384605
141384606
141384607
141384608
141384609
141384610
141384611
141384612
141384613
141384615
141384616
141384617
141384618
141384619
trnaq-cug (141384620): tRNA Gln [K14223]
141384621
trnai-aau (141384622): tRNA Ile [K14227]
trnaq-cug (141384623): tRNA Gln [K14223]
141384624
141384625
141384626
141384627
141384628
141384629
141384630
141384631
141384632
141384633
141384634
141384635
141384636
141384637
141384638
141384639
141384640
141384641
141384643
141384644
141384645
141384646
141384647
141384648
141384649
141384650
141384651
141384652
141384653
141384654
141384655
141384656
141384657
141384658
141384659
141384660
141384661
141384662
141384663
141384664
141384665
141384666
141384667
141384668
141384669
141384670
141384671
141384672
141384673
141384674
141384675
141384676
141384677
141384678
141384679
141384680
141384681
141384682
141384683
141384684
141384685
141384686
141384687
141384688
141384689
141384690
141384691
trnan-guu (141384692): tRNA Asn [K14220]
141384693
trnan-guu (141384694): tRNA Asn [K14220]
141384695
trnan-guu (141384696): tRNA Asn [K14220]
141384697
trnan-guu (141384698): tRNA Asn [K14220]
141384699
141384700
trnan-guu (141384701): tRNA Asn [K14220]
141384702
141384703
141384704
141384705
141384706
141384707
141384708
141384709
141384710
141384711
141384712
141384713
141384714
141384715
141384716
141384717
141384718
141384719
141384720
141384721
141384722
141384723
141384724
141384725
141384726
141384727
141384728
141384729
141384730
141384731
141384732
141384733
141384734
141384735
141384736
141384737
141384738
141384739
141384740
141384741
141384742
141384743
141384744
141384745
141384746
141384747
141384748
141384749
141384750
141384751
141384752
141384753
141384754
141384755
141384756
141384757
141384758
141384759
141384760
141384761
141384762
141384764
141384765
141384766
141384767
141384768
141384769
141384770
141384771
141384772
141384774
141384775
141384776
141384777
141384778
141384779
141384780
141384781
141384782
141384783
141384784
141384785
141384786
141384787
141384788
141384789
141384790
141384791
141384792
trnan-guu (141384793): tRNA Asn [K14220]
trnan-guu (141384794): tRNA Asn [K14220]
trnan-guu (141384795): tRNA Asn [K14220]
trnan-guu (141384796): tRNA Asn [K14220]
141384797
141384798
141384799
141384800
141384801
141384802
141384803
141384804
141384805
141384806
141384807
141384808
141384809
141384810
141384811
141384812
141384813
141384814
141384815
141384816
141384817
141384818
141384819
141384820
141384821
141384822
141384823
141384824
141384825
141384826
141384827
141384828
141384829
trnan-guu (141384830): tRNA Asn [K14220]
141384831
141384832
trnay-gua (141384833): tRNA Tyr [K14236]
141384834
141384835
trnay-gua (141384836): tRNA Tyr [K14236]
141384837
141384838
trnay-gua (141384839): tRNA Tyr [K14236]
141384840
141384841
trnay-gua (141384842): tRNA Tyr [K14236]
141384844
141384845
141384846
141384847
141384848
141384849
141384850
141384851
141384852
141384853
141384854
141384855
141384856
141384857
141384858
141384859
141384860
141384861
141384862
141384863
141384864
141384865
141384866
141384867
141384868
141384869
141384870
141384872
141384874
trnan-guu (141384875): tRNA Asn [K14220]
141384876
141384877
141384878
141384879
141384880
141384881
141384882
141384883
141384884
141384885
141384886
141384887
141384888
141384889
141384890
141384891
141384892
141384893
141384894
141384895
141384896
141384897
141384898
141384899
141384900
141384901
141384902
141384903
141384904
141384905
141384906
trnan-guu (141384907): tRNA Asn [K14220]
141384908
trnan-guu (141384909): tRNA Asn [K14220]
141384910
trnan-guu (141384911): tRNA Asn [K14220]
141384912
trnaq-cug (141384913): tRNA Gln [K14223]
141384914
trnaq-cug (141384916): tRNA Gln [K14223]
trnaq-cug (141384917): tRNA Gln [K14223]
141384918
141384919
141384920
141384921
141384922
141384923
141384924
trnay-gua (141384925): tRNA Tyr [K14236]
141384926
141384927
trnay-gua (141384928): tRNA Tyr [K14236]
trnay-gua (141384929): tRNA Tyr [K14236]
141384930
trnay-gua (141384931): tRNA Tyr [K14236]
141384932
141384933
trnay-gua (141384934): tRNA Tyr [K14236]
141384935
trnay-gua (141384936): tRNA Tyr [K14236]
141384937
trnad-guc (141384938): tRNA Asp [K14221]
trnad-guc (141384939): tRNA Asp [K14221]
trnad-guc (141384940): tRNA Asp [K14221]
trnad-guc (141384941): tRNA Asp [K14221]
trnad-guc (141384942): tRNA Asp [K14221]
trnad-guc (141384943): tRNA Asp [K14221]
trnad-guc (141384944): tRNA Asp [K14221]
trnad-guc (141384945): tRNA Asp [K14221]
trnai-aau (141384946): tRNA Ile [K14227]
trnad-guc (141384947): tRNA Asp [K14221]
trnad-guc (141384948): tRNA Asp [K14221]
trnad-guc (141384949): tRNA Asp [K14221]
trnad-guc (141384950): tRNA Asp [K14221]
trnad-guc (141384951): tRNA Asp [K14221]
trnad-guc (141384952): tRNA Asp [K14221]
trnad-guc (141384953): tRNA Asp [K14221]
trnad-guc (141384954): tRNA Asp [K14221]
trnad-guc (141384955): tRNA Asp [K14221]
trnad-guc (141384956): tRNA Asp [K14221]
trnaq-cug (141384957): tRNA Gln [K14223]
trnad-guc (141384958): tRNA Asp [K14221]
trnad-guc (141384959): tRNA Asp [K14221]
trnad-guc (141384960): tRNA Asp [K14221]
trnad-guc (141384961): tRNA Asp [K14221]
trnad-guc (141384962): tRNA Asp [K14221]
trnad-guc (141384963): tRNA Asp [K14221]
trnad-guc (141384964): tRNA Asp [K14221]
trnad-guc (141384965): tRNA Asp [K14221]
trnad-guc (141384966): tRNA Asp [K14221]
trnad-guc (141384967): tRNA Asp [K14221]
trnai-aau (141384968): tRNA Ile [K14227]
trnad-guc (141384969): tRNA Asp [K14221]
trnad-guc (141384970): tRNA Asp [K14221]
trnad-guc (141384971): tRNA Asp [K14221]
trnad-guc (141384972): tRNA Asp [K14221]
trnad-guc (141384973): tRNA Asp [K14221]
trnad-guc (141384974): tRNA Asp [K14221]
trnad-guc (141384975): tRNA Asp [K14221]
trnad-guc (141384976): tRNA Asp [K14221]
trnad-guc (141384977): tRNA Asp [K14221]
trnad-guc (141384978): tRNA Asp [K14221]
trnad-guc (141384979): tRNA Asp [K14221]
trnad-guc (141384980): tRNA Asp [K14221]
trnad-guc (141384981): tRNA Asp [K14221]
trnad-guc (141384982): tRNA Asp [K14221]
trnad-guc (141384983): tRNA Asp [K14221]
trnad-guc (141384984): tRNA Asp [K14221]
trnad-guc (141384985): tRNA Asp [K14221]
trnad-guc (141384986): tRNA Asp [K14221]
trnad-guc (141384987): tRNA Asp [K14221]
trnad-guc (141384988): tRNA Asp [K14221]
trnad-guc (141384989): tRNA Asp [K14221]
trnad-guc (141384990): tRNA Asp [K14221]
trnad-guc (141384991): tRNA Asp [K14221]
trnad-guc (141384992): tRNA Asp [K14221]
trnad-guc (141384993): tRNA Asp [K14221]
trnad-guc (141384994): tRNA Asp [K14221]
trnad-guc (141384995): tRNA Asp [K14221]
trnad-guc (141384996): tRNA Asp [K14221]
trnad-guc (141384997): tRNA Asp [K14221]
trnad-guc (141384998): tRNA Asp [K14221]
trnad-guc (141384999): tRNA Asp [K14221]
trnad-guc (141385000): tRNA Asp [K14221]
trnad-guc (141385001): tRNA Asp [K14221]
trnad-guc (141385002): tRNA Asp [K14221]
trnad-guc (141385003): tRNA Asp [K14221]
trnad-guc (141385004): tRNA Asp [K14221]
trnad-guc (141385005): tRNA Asp [K14221]
trnad-guc (141385006): tRNA Asp [K14221]
trnad-guc (141385007): tRNA Asp [K14221]
trnad-guc (141385008): tRNA Asp [K14221]
trnad-guc (141385009): tRNA Asp [K14221]
trnad-guc (141385010): tRNA Asp [K14221]
trnad-guc (141385011): tRNA Asp [K14221]
trnad-guc (141385012): tRNA Asp [K14221]
trnad-guc (141385013): tRNA Asp [K14221]
trnad-guc (141385014): tRNA Asp [K14221]
trnad-guc (141385015): tRNA Asp [K14221]
trnad-guc (141385016): tRNA Asp [K14221]
trnad-guc (141385017): tRNA Asp [K14221]
trnad-guc (141385018): tRNA Asp [K14221]
trnad-guc (141385019): tRNA Asp [K14221]
trnad-guc (141385020): tRNA Asp [K14221]
trnad-guc (141385021): tRNA Asp [K14221]
trnad-guc (141385022): tRNA Asp [K14221]
trnad-guc (141385023): tRNA Asp [K14221]
trnad-guc (141385024): tRNA Asp [K14221]
trnad-guc (141385025): tRNA Asp [K14221]
trnad-guc (141385026): tRNA Asp [K14221]
trnad-guc (141385027): tRNA Asp [K14221]
trnad-guc (141385028): tRNA Asp [K14221]
trnad-guc (141385029): tRNA Asp [K14221]
trnad-guc (141385030): tRNA Asp [K14221]
trnad-guc (141385031): tRNA Asp [K14221]
trnad-guc (141385032): tRNA Asp [K14221]
trnad-guc (141385033): tRNA Asp [K14221]
141385034
trnad-guc (141385035): tRNA Asp [K14221]
trnad-guc (141385036): tRNA Asp [K14221]
trnad-guc (141385037): tRNA Asp [K14221]
trnad-guc (141385038): tRNA Asp [K14221]
trnad-guc (141385039): tRNA Asp [K14221]
trnad-guc (141385040): tRNA Asp [K14221]
trnad-guc (141385041): tRNA Asp [K14221]
trnad-guc (141385042): tRNA Asp [K14221]
trnad-guc (141385043): tRNA Asp [K14221]
trnad-guc (141385044): tRNA Asp [K14221]
trnad-guc (141385045): tRNA Asp [K14221]
trnad-guc (141385046): tRNA Asp [K14221]
trnad-guc (141385047): tRNA Asp [K14221]
trnad-guc (141385048): tRNA Asp [K14221]
trnad-guc (141385049): tRNA Asp [K14221]
trnad-guc (141385050): tRNA Asp [K14221]
trnad-guc (141385051): tRNA Asp [K14221]
trnad-guc (141385052): tRNA Asp [K14221]
trnad-guc (141385053): tRNA Asp [K14221]
trnad-guc (141385054): tRNA Asp [K14221]
trnad-guc (141385055): tRNA Asp [K14221]
trnad-guc (141385056): tRNA Asp [K14221]
trnad-guc (141385057): tRNA Asp [K14221]
trnad-guc (141385058): tRNA Asp [K14221]
trnad-guc (141385059): tRNA Asp [K14221]
trnad-guc (141385060): tRNA Asp [K14221]
trnad-guc (141385061): tRNA Asp [K14221]
trnad-guc (141385062): tRNA Asp [K14221]
trnad-guc (141385063): tRNA Asp [K14221]
trnad-guc (141385064): tRNA Asp [K14221]
trnad-guc (141385065): tRNA Asp [K14221]
trnad-guc (141385066): tRNA Asp [K14221]
trnad-guc (141385067): tRNA Asp [K14221]
trnad-guc (141385068): tRNA Asp [K14221]
trnad-guc (141385069): tRNA Asp [K14221]
trnad-guc (141385070): tRNA Asp [K14221]
trnad-guc (141385071): tRNA Asp [K14221]
trnad-guc (141385072): tRNA Asp [K14221]
trnad-guc (141385073): tRNA Asp [K14221]
trnad-guc (141385074): tRNA Asp [K14221]
trnad-guc (141385075): tRNA Asp [K14221]
trnad-guc (141385076): tRNA Asp [K14221]
trnad-guc (141385077): tRNA Asp [K14221]
trnad-guc (141385078): tRNA Asp [K14221]
trnad-guc (141385079): tRNA Asp [K14221]
trnah-gug (141385080): tRNA His [K14226]
141385081
141385082
141385083
141385084
trnah-gug (141385085): tRNA His [K14226]
141385086
trnah-gug (141385087): tRNA His [K14226]
141385088
trnah-gug (141385089): tRNA His [K14226]
141385090
trnah-gug (141385091): tRNA His [K14226]
141385092
trnah-gug (141385093): tRNA His [K14226]
141385094
141385095
141385096
141385097
141385098
141385099
141385100
141385101
141385102
141385103
141385104
141385105
141385106
141385107
141385108
141385109
141385110
141385111
141385112
141385113
141385114
141385115
141385116
141385117
141385118
141385119
141385120
141385121
141385122
141385123
141385124
141385125
141385126
141385127
141385128
141385129
141385130
141385131
141385132
trnan-guu (141385133): tRNA Asn [K14220]
trnan-guu (141385134): tRNA Asn [K14220]
141385135
trnan-auu (141385136): tRNA Asn [K14220]
trnan-guu (141385137): tRNA Asn [K14220]
141385138
trnan-guu (141385139): tRNA Asn [K14220]
141385140
trnan-guu (141385141): tRNA Asn [K14220]
141385142
141385143
trnan-guu (141385144): tRNA Asn [K14220]
141385145
trnan-guu (141385146): tRNA Asn [K14220]
141385147
trnan-auu (141385148): tRNA Asn [K14220]
trnan-guu (141385149): tRNA Asn [K14220]
141385150
141385151
141385152
141385153
141385154
141385155
141385156
141385157
141385158
141385159
141385160
141385161
trnan-guu (141385162): tRNA Asn [K14220]
141385163
141385164
141385165
141385166
141385167
141385168
141385169
141385170
141385171
141385172
141385173
141385174
141385175
141385176
141385177
141385178
141385179
141385180
141385181
141385182
141385183
141385184
trnan-guu (141385185): tRNA Asn [K14220]
trnan-guu (141385186): tRNA Asn [K14220]
141385187
trnan-guu (141385188): tRNA Asn [K14220]
trnan-guu (141385189): tRNA Asn [K14220]
141385190
141385191
141385192
141385193
141385194
141385195
141385196
141385197
141385198
141385199
141385200
141385201
141385203
141385204
141385206
141385207
141385208
141385209
141385210
141385211
141385212
141385213
141385214
141385215
141385216
141385217
141385218
141385219
141385220
141385221
141385222
141385223
141385224
141385225
141385226
141385227
141385228
141385229
141385230
141385231
141385232
141385234
141385235
141385236
141385237
141385238
141385239
141385240
141385241
141385242
141385243
141385244
141385245
141385246
141385247
141385248
141385249
trnan-guu (141385250): tRNA Asn [K14220]
141385251
141385252
141385253
trnan-guu (141385254): tRNA Asn [K14220]
trnan-guu (141385255): tRNA Asn [K14220]
141385256
141385257
141385258
141385259
141385260
141385261
141385262
141385263
141385264
141385265
141385266
141385267
141385268
141385269
141385270
141385271
141385273
141385274
141385275
141385276
141385277
141385278
141385279
141385280
141385281
141385282
141385283
141385284
141385285
141385286
141385287
141385288
141385289
141385290
141385291
141385292
141385293
141385294
141385295
141385296
141385297
141385298
141385299
141385300
141385301
141385302
141385303
141385304
141385305
141385306
141385307
141385308
141385309
141385310
141385311
141385312
141385313
141385314
141385315
141385316
141385317
141385318
141385319
141385320
141385321
141385322
141385323
141385324
141385325
141385326
141385327
141385328
141385329
141385330
141385331
141385332
141385333
141385334
141385335
141385336
141385337
141385338
141385339
141385340
141385341
141385342
141385343
141385344
141385345
141385346
141385347
141385348
141385349
141385350
141385351
141385352
141385353
141385354
141385355
141385356
141385357
141385358
141385359
141385360
141385361
141385362
trnah-gug (141385363): tRNA His [K14226]
trnah-gug (141385364): tRNA His [K14226]
141385365
141385366
141385367
trnah-gug (141385368): tRNA His [K14226]
141385369
141385370
141385371
trnah-gug (141385372): tRNA His [K14226]
141385373
141385374
trnah-gug (141385375): tRNA His [K14226]
trnah-gug (141385377): tRNA His [K14226]
141385378
trnan-guu (141385380): tRNA Asn [K14220]
trnan-guu (141385381): tRNA Asn [K14220]
141385382
trnan-guu (141385383): tRNA Asn [K14220]
141385384
trnan-guu (141385385): tRNA Asn [K14220]
trnan-guu (141385386): tRNA Asn [K14220]
trnan-guu (141385387): tRNA Asn [K14220]
trnan-guu (141385388): tRNA Asn [K14220]
141385389
trnan-guu (141385390): tRNA Asn [K14220]
141385392
141385393
141385394
141385395
141385396
141385397
141385398
141385399
141385400
141385401
141385402
141385404
141385405
141385406
141385407
141385409
141385410
141385412
141385413
141385415
141385417
141385419
141385420
141385421
141385422
141385423
141385424
141385426
141385427
141385428
141385429
141385430
141385431
141385432
141385433
141385434
141385435
141385436
141385438
141385439
141385441
141385442
141385443
141385444
141385445
141385446
141385448
141385449
141385450
141385451
trnan-guu (141385452): tRNA Asn [K14220]
trnan-guu (141385453): tRNA Asn [K14220]
141385454
141385455
141385456
trnan-guu (141385457): tRNA Asn [K14220]
141385458
141385459
trnan-guu (141385460): tRNA Asn [K14220]
141385461
141385462
141385463
141385464
141385465
141385466
141385467
141385468
trnay-gua (141385469): tRNA Tyr [K14236]
141385470
141385471
141385472
141385473
141385474
141385475
141385476
141385477
141385478
141385479
141385480
141385481
141385482
141385483
141385484
141385485
141385486
141385487
141385488
141385489
141385490
141385491
141385492
141385493
141385494
141385495
141385496
141385497
141385498
141385499
141385500
141385501
141385502
141385503
141385504
141385505
141385506
141385507
141385508
141385509
141385510
141385511
141385512
141385513
141385514
141385515
141385516
141385517
141385518
141385519
141385520
141385521
141385522
141385523
141385524
141385525
trnay-gua (141385526): tRNA Tyr [K14236]
141385527
141385528
trnad-guc (141386013): tRNA Asp [K14221]
trnad-guc (141386014): tRNA Asp [K14221]
trnad-guc (141386015): tRNA Asp [K14221]
trnad-guc (141386016): tRNA Asp [K14221]
trnad-guc (141386017): tRNA Asp [K14221]
trnad-guc (141386018): tRNA Asp [K14221]
trnad-guc (141386019): tRNA Asp [K14221]
trnad-guc (141386020): tRNA Asp [K14221]
trnad-guc (141386021): tRNA Asp [K14221]
trnad-guc (141386022): tRNA Asp [K14221]
trnad-guc (141386023): tRNA Asp [K14221]
trnad-guc (141386024): tRNA Asp [K14221]
trnad-guc (141386025): tRNA Asp [K14221]
trnad-guc (141386026): tRNA Asp [K14221]
trnad-guc (141386027): tRNA Asp [K14221]
trnad-guc (141386028): tRNA Asp [K14221]
trnad-guc (141386029): tRNA Asp [K14221]
trnad-guc (141386030): tRNA Asp [K14221]
trnad-guc (141386031): tRNA Asp [K14221]
trnad-guc (141386032): tRNA Asp [K14221]
trnad-guc (141386033): tRNA Asp [K14221]
trnad-guc (141386034): tRNA Asp [K14221]
trnad-guc (141386035): tRNA Asp [K14221]
trnad-guc (141386036): tRNA Asp [K14221]
trnad-guc (141386037): tRNA Asp [K14221]
trnad-guc (141386038): tRNA Asp [K14221]
trnad-guc (141386039): tRNA Asp [K14221]
trnad-guc (141386041): tRNA Asp [K14221]
trnad-guc (141386042): tRNA Asp [K14221]
trnad-guc (141386043): tRNA Asp [K14221]
trnad-guc (141386044): tRNA Asp [K14221]
trnad-guc (141386045): tRNA Asp [K14221]
trnad-guc (141386046): tRNA Asp [K14221]
trnad-guc (141386047): tRNA Asp [K14221]
trnad-guc (141386048): tRNA Asp [K14221]
trnad-guc (141386049): tRNA Asp [K14221]
trnad-guc (141386050): tRNA Asp [K14221]
trnad-guc (141386052): tRNA Asp [K14221]
trnad-guc (141386053): tRNA Asp [K14221]
trnad-guc (141386054): tRNA Asp [K14221]
trnad-guc (141386055): tRNA Asp [K14221]
trnad-guc (141386056): tRNA Asp [K14221]
trnad-guc (141386057): tRNA Asp [K14221]
trnad-guc (141386058): tRNA Asp [K14221]
trnad-guc (141386059): tRNA Asp [K14221]
trnad-guc (141386060): tRNA Asp [K14221]
trnad-guc (141386061): tRNA Asp [K14221]
trnad-guc (141386062): tRNA Asp [K14221]
trnad-guc (141386063): tRNA Asp [K14221]
trnad-guc (141386064): tRNA Asp [K14221]
trnad-guc (141386065): tRNA Asp [K14221]
trnad-guc (141386066): tRNA Asp [K14221]
trnad-guc (141386067): tRNA Asp [K14221]
trnad-guc (141386068): tRNA Asp [K14221]
trnad-guc (141386069): tRNA Asp [K14221]
trnad-guc (141386070): tRNA Asp [K14221]
trnad-guc (141386071): tRNA Asp [K14221]
trnad-guc (141386072): tRNA Asp [K14221]
trnad-guc (141386073): tRNA Asp [K14221]
trnad-guc (141386074): tRNA Asp [K14221]
trnad-guc (141386075): tRNA Asp [K14221]
trnad-guc (141386076): tRNA Asp [K14221]
trnad-guc (141386077): tRNA Asp [K14221]
trnad-guc (141386078): tRNA Asp [K14221]
trnad-guc (141386079): tRNA Asp [K14221]
trnad-guc (141386080): tRNA Asp [K14221]
trnad-guc (141386081): tRNA Asp [K14221]
trnad-guc (141386082): tRNA Asp [K14221]
trnad-guc (141386083): tRNA Asp [K14221]
trnad-guc (141386084): tRNA Asp [K14221]
trnad-guc (141386085): tRNA Asp [K14221]
trnad-guc (141386086): tRNA Asp [K14221]
trnad-guc (141386087): tRNA Asp [K14221]
trnad-guc (141386088): tRNA Asp [K14221]
trnad-guc (141386089): tRNA Asp [K14221]
trnad-guc (141386090): tRNA Asp [K14221]
trnad-guc (141386091): tRNA Asp [K14221]
trnad-guc (141386092): tRNA Asp [K14221]
trnad-guc (141386093): tRNA Asp [K14221]
trnad-guc (141386094): tRNA Asp [K14221]
trnad-guc (141386095): tRNA Asp [K14221]
trnad-guc (141386096): tRNA Asp [K14221]
trnad-guc (141386097): tRNA Asp [K14221]
trnad-guc (141386098): tRNA Asp [K14221]
trnad-guc (141386099): tRNA Asp [K14221]
trnad-guc (141386100): tRNA Asp [K14221]
trnad-guc (141386101): tRNA Asp [K14221]
trnad-guc (141386102): tRNA Asp [K14221]
trnad-guc (141386103): tRNA Asp [K14221]
trnad-guc (141386104): tRNA Asp [K14221]
trnad-guc (141386105): tRNA Asp [K14221]
trnad-guc (141386106): tRNA Asp [K14221]
trnad-guc (141386107): tRNA Asp [K14221]
trnad-guc (141386108): tRNA Asp [K14221]
trnad-guc (141386109): tRNA Asp [K14221]
trnad-guc (141386110): tRNA Asp [K14221]
trnad-guc (141386111): tRNA Asp [K14221]
trnad-guc (141386112): tRNA Asp [K14221]
trnad-guc (141386113): tRNA Asp [K14221]
trnad-guc (141386114): tRNA Asp [K14221]
